# Purine metabolism - Roseovarius rhodophyticola
KEGG pathway rrl00230
Organism: Roseovarius rhodophyticola (Prokaryotes > Bacteria > Alphaproteobacteria > Roseovarius)
Genes are placed on KEGG's reference pathway by orthology. The organism may not use every step.
Only part of this genome's gene assignments is listed here.
Class: Metabolism > Nucleotide metabolism

[Adenine ribonucleotide biosynthesis, IMP => ADP,ATP (module M00049, complete in this genome)]
1. IMP => N6-(1,2-Dicarboxyethyl)-AMP. Reaction R01135.
2. N6-(1,2-Dicarboxyethyl)-AMP => AMP. N6-(1,2-Dicarboxyethyl)-AMP <=> Fumarate + AMP (R01083, EC 4.3.2.2). Catalysed by adenylosuccinate lyase: purB (RZS32_001215).
3. AMP <=> ADP. Reaction R00127 or R00333.
4. ADP <=> ATP. ATP + NDP <=> ADP + Nucleoside triphosphate (R00331, EC 2.7.4.6). Catalysed by nucleoside-diphosphate kinase: ndk (RZS32_017965).

[De novo purine biosynthesis, PRPP + glutamine => IMP (module M00048, partly present)]
1. 5-Phospho-alpha-D-ribose 1-diphosphate + L-Glutamine => 5-Phosphoribosylamine. 5-Phosphoribosylamine + Diphosphate + L-Glutamate <=> L-Glutamine + 5-Phospho-alpha-D-ribose 1-diphosphate + H2O (R01072, EC 2.4.2.14). Catalysed by amidophosphoribosyltransferase: purF (RZS32_000775).
2. 5-Phosphoribosylamine => 5'-Phosphoribosylglycinamide. ATP + 5-Phosphoribosylamine + Glycine <=> ADP + Orthophosphate + 5'-Phosphoribosylglycinamide (R04144, EC 6.3.4.13). Catalysed by phosphoribosylamine---glycine ligase: purD (RZS32_001005).
3. 5'-Phosphoribosylglycinamide => 5'-Phosphoribosyl-N-formylglycinamide. 10-Formyltetrahydrofolate + 5'-Phosphoribosylglycinamide <=> Tetrahydrofolate + 5'-Phosphoribosyl-N-formylglycinamide (R04325, EC 2.1.2.2). Catalysed by phosphoribosylglycinamide formyltransferase 1: purN (RZS32_017225).
4. 5'-Phosphoribosyl-N-formylglycinamide => 2-(Formamido)-N1-(5'-phosphoribosyl)acetamidine. ATP + 5'-Phosphoribosyl-N-formylglycinamide + L-Glutamine + H2O <=> ADP + Orthophosphate + 2-(Formamido)-N1-(5'-phosphoribosyl)acetamidine + L-Glutamate (R04463, EC 6.3.5.3). Catalysed by phosphoribosylformylglycinamidine synthase subunit PurS: purS (RZS32_017165); phosphoribosylformylglycinamidine synthase subunit PurL: purL (RZS32_017900).
5. 2-(Formamido)-N1-(5'-phosphoribosyl)acetamidine => Aminoimidazole ribotide. ATP + 2-(Formamido)-N1-(5'-phosphoribosyl)acetamidine <=> ADP + Orthophosphate + Aminoimidazole ribotide (R04208, EC 6.3.3.1). Catalysed by phosphoribosylformylglycinamidine cyclo-ligase: purM (RZS32_017230).
6. Aminoimidazole ribotide => 5-Carboxyamino-1-(5-phospho-D-ribosyl)imidazole. Reaction R07404.
7. 5-Carboxyamino-1-(5-phospho-D-ribosyl)imidazole <=> 1-(5-Phospho-D-ribosyl)-5-amino-4-imidazolecarboxylate (R07405, EC 5.4.99.18). Catalysed by 5-(carboxyamino)imidazole ribonucleotide mutase: purE (RZS32_004370).
8. 1-(5-Phospho-D-ribosyl)-5-amino-4-imidazolecarboxylate <=> 1-(5'-Phosphoribosyl)-5-amino-4-(N-succinocarboxamide)-imidazole. ATP + 1-(5-Phospho-D-ribosyl)-5-amino-4-imidazolecarboxylate + L-Aspartate <=> ADP + Orthophosphate + 1-(5'-Phosphoribosyl)-5-amino-4-(N-succinocarboxamide)-imidazole (R04591, EC 6.3.2.6). Catalysed by phosphoribosylaminoimidazole-succinocarboxamide synthase: purC (RZS32_017170).
9. 1-(5'-Phosphoribosyl)-5-amino-4-(N-succinocarboxamide)-imidazole <=> 1-(5'-Phosphoribosyl)-5-amino-4-imidazolecarboxamide. 1-(5'-Phosphoribosyl)-5-amino-4-(N-succinocarboxamide)-imidazole <=> Fumarate + 1-(5'-Phosphoribosyl)-5-amino-4-imidazolecarboxamide (R04559, EC 4.3.2.2). Catalysed by adenylosuccinate lyase: purB.
10. 1-(5'-Phosphoribosyl)-5-amino-4-imidazolecarboxamide => 1-(5'-Phosphoribosyl)-5-formamido-4-imidazolecarboxamide. 10-Formyltetrahydrofolate + 1-(5'-Phosphoribosyl)-5-amino-4-imidazolecarboxamide <=> Tetrahydrofolate + 1-(5'-Phosphoribosyl)-5-formamido-4-imidazolecarboxamide (R04560, EC 2.1.2.3). Catalysed by phosphoribosylaminoimidazolecarboxamide formyltransferase / IMP cyclohydrolase: purH (RZS32_007250).
11. 1-(5'-Phosphoribosyl)-5-formamido-4-imidazolecarboxamide <=> IMP. IMP + H2O <=> 1-(5'-Phosphoribosyl)-5-formamido-4-imidazolecarboxamide (R01127, EC 3.5.4.10). Catalysed by phosphoribosylaminoimidazolecarboxamide formyltransferase / IMP cyclohydrolase: purH.

[Adenine ribonucleotide degradation, AMP => Urate (module M00958, partly present)]
1. AMP => IMP. Reaction R00181.
2. IMP => Inosine. IMP + H2O <=> Inosine + Orthophosphate (R01126, EC 3.1.3.5). Catalysed by 5'/3'-nucleotidase: surE (RZS32_015245).
3. From the substrate of step 1: AMP => Adenosine. AMP + H2O <=> Adenosine + Orthophosphate (R00183, EC 3.1.3.5). Catalysed by 5'/3'-nucleotidase: surE.
4. Adenosine => Inosine. Adenosine + H2O <=> Inosine + Ammonia (R01560, EC 3.5.4.4). Catalysed by purine-nucleoside/S-methyl-5'-thioadenosine phosphorylase / adenosine deaminase: pgeF (RZS32_002550).
5. Inosine <=> Hypoxanthine. Inosine + Orthophosphate <=> Hypoxanthine + alpha-D-Ribose 1-phosphate (R01863, EC 2.4.2.1). Catalysed by purine-nucleoside/S-methyl-5'-thioadenosine phosphorylase / adenosine deaminase: pgeF.
6. Hypoxanthine => Xanthine. Reaction R01768 or R01769.
7. Xanthine => Urate. Reaction R02103 or R02107.

[Guanine ribonucleotide biosynthesis, IMP => GDP,GTP (module M00050, partly present)]
1. IMP => Xanthosine 5'-phosphate. IMP + NAD+ + H2O <=> Xanthosine 5'-phosphate + NADH + H+ (R01130, EC 1.1.1.205). Catalysed by IMP dehydrogenase: guaB (RZS32_016605).
2. Xanthosine 5'-phosphate => GMP. Reaction R01230 or R01231.
3. GMP <=> GDP. ATP + GMP <=> ADP + GDP (R00332, EC 2.7.4.8). Catalysed by guanylate kinase: gmk (RZS32_016155).
4. GDP <=> GTP. ATP + GDP <=> ADP + GTP (R00330, EC 2.7.4.6). Catalysed by nucleoside-diphosphate kinase: ndk.

[Guanine ribonucleotide degradation, GMP => Urate (module M00959, partly present)]
1. GMP => Guanosine. GMP + H2O <=> Guanosine + Orthophosphate (R01227, EC 3.1.3.5). Catalysed by 5'/3'-nucleotidase: surE.
2. Guanosine <=> Guanine. Guanosine + Orthophosphate <=> Guanine + alpha-D-Ribose 1-phosphate (R02147, EC 2.4.2.1). Catalysed by purine-nucleoside/S-methyl-5'-thioadenosine phosphorylase / adenosine deaminase: pgeF.
3. Guanine => Xanthine. Guanine + H2O <=> Xanthine + Ammonia (R01676, EC 3.5.4.3). Catalysed by guanine deaminase: guaD (RZS32_001155).
4. Xanthine => Urate. Reaction R02103 or R02107.

[Further reactions]
1-(5'-Phosphoribosyl)-5-amino-4-imidazolecarboxamide <=> 5-Amino-4-imidazolecarboxyamide. 1-(5'-Phosphoribosyl)-5-amino-4-imidazolecarboxamide + Diphosphate <=> 5-Amino-4-imidazolecarboxyamide + 5-Phospho-alpha-D-ribose 1-diphosphate (R04378, EC 2.4.2.7). Catalysed by adenine phosphoribosyltransferase: RZS32_009810.
AMP => Adenine. AMP + H2O <=> Adenine + D-Ribose 5-phosphate (R00182, EC 3.2.2.4). Catalysed by AMP nucleosidase: RZS32_006320.
dADP <=> dATP. ATP + dADP <=> ADP + dATP (R01137, EC 2.7.4.6). Catalysed by nucleoside-diphosphate kinase: ndk.
dAMP <=> Deoxyadenosine. dAMP + H2O <=> Deoxyadenosine + Orthophosphate (R02088, EC 3.1.3.5). Catalysed by 5'/3'-nucleotidase: surE.
AMP <=> Adenine. AMP + Diphosphate <=> Adenine + 5-Phospho-alpha-D-ribose 1-diphosphate (R00190, EC 2.4.2.7). Catalysed by adenine phosphoribosyltransferase: RZS32_009810.
Adenosine <=> Adenine. Adenosine + Orthophosphate <=> Adenine + alpha-D-Ribose 1-phosphate (R01561, EC 2.4.2.1). Catalysed by purine-nucleoside/S-methyl-5'-thioadenosine phosphorylase / adenosine deaminase: pgeF.
Xanthine => Xanthosine 5'-phosphate. Xanthosine 5'-phosphate + Diphosphate <=> Xanthine + 5-Phospho-alpha-D-ribose 1-diphosphate (R02142, EC 2.4.2.22). Catalysed by xanthine phosphoribosyltransferase: gpt (RZS32_017580).
Xanthosine 5'-phosphate => Xanthosine. Xanthosine 5'-phosphate + H2O <=> Xanthosine + Orthophosphate (R02719, EC 3.1.3.5). Catalysed by 5'/3'-nucleotidase: surE.
ATP => AMP. ATP + H2O <=> AMP + Diphosphate (R00087, EC 3.6.1.9). Catalysed by nucleoside triphosphate diphosphatase: mazG (RZS32_018065).
3',5'-Cyclic AMP => AMP. 3',5'-Cyclic AMP + H2O <=> AMP (R00191, EC 3.1.4.53). Catalysed by 3',5'-cyclic-AMP phosphodiesterase: RZS32_002920.
Guanine => GMP. GMP + Diphosphate <=> Guanine + 5-Phospho-alpha-D-ribose 1-diphosphate (R01229, EC 2.4.2.22). Catalysed by xanthine phosphoribosyltransferase: gpt.
dGDP <=> dGTP. ATP + dGDP <=> ADP + dGTP (R01857, EC 2.7.4.6). Catalysed by nucleoside-diphosphate kinase: ndk.
dGTP => dGMP. dGTP + H2O <=> dGMP + Diphosphate (R01855, EC 3.6.1.-). Catalysed by XTP/dITP diphosphohydrolase: rdgB (RZS32_007855).
dGMP <=> Deoxyguanosine. dGMP + H2O <=> Deoxyguanosine + Orthophosphate (R01968, EC 3.1.3.5). Catalysed by 5'/3'-nucleotidase: surE.
dGMP <=> dGDP. ATP + dGMP <=> ADP + dGDP (R02090, EC 2.7.4.8). Catalysed by guanylate kinase: gmk.
N6-Succino-2-amino-2'-deoxyadenylate => dZMP. N6-Succino-2-amino-2'-deoxyadenylate <=> dZMP + Fumarate (R12851, EC 4.3.2.2). Catalysed by adenylosuccinate lyase: purB.
dZMP => dZDP. dZMP + ATP <=> dZDP + ADP (R12852, EC 2.7.4.8). Catalysed by guanylate kinase: gmk.
dZDP => dZTP. dZDP + ATP <=> dZTP + ADP (R12853, EC 2.7.4.6). Catalysed by nucleoside-diphosphate kinase: ndk.
GTP => GMP. GTP + H2O <=> GMP + Diphosphate (R00426, EC 3.6.1.9). Catalysed by nucleoside triphosphate diphosphatase: mazG.
IDP <=> ITP. ATP + IDP <=> ADP + ITP (R00722, EC 2.7.4.6). Catalysed by nucleoside-diphosphate kinase: ndk.
ITP => IMP. ITP + H2O <=> IMP + Diphosphate (R00720, EC 3.6.1.66). Catalysed by XTP/dITP diphosphohydrolase: rdgB; nucleoside triphosphate diphosphatase: mazG.
XTP => Xanthosine 5'-phosphate. XTP + H2O <=> Xanthosine 5'-phosphate + Diphosphate (R02720, EC 3.6.1.66). Catalysed by XTP/dITP diphosphohydrolase: rdgB.
dIDP <=> dITP. ATP + dIDP <=> ADP + dITP (R03530, EC 2.7.4.6). Catalysed by nucleoside-diphosphate kinase: ndk.
dITP => 2'-Deoxyinosine 5'-phosphate. dITP + H2O <=> 2'-Deoxyinosine 5'-phosphate + Diphosphate (R03531, EC 3.6.1.66). Catalysed by XTP/dITP diphosphohydrolase: rdgB.
2',3'-Cyclic AMP => 3'-AMP. 2',3'-Cyclic AMP + H2O <=> 3'-AMP (R03537, EC 3.1.4.16). Catalysed by 2',3'-cyclic-nucleotide 2'-phosphodiesterase / 3'-nucleotidase: RZS32_004920.
3'-AMP => Adenosine. 3'-AMP + H2O <=> Adenosine + Orthophosphate (R01562, EC 3.1.3.6). Catalysed by 2',3'-cyclic-nucleotide 2'-phosphodiesterase / 3'-nucleotidase: RZS32_004920; 5'/3'-nucleotidase: surE.
2',3'-Cyclic GMP => Guanosine 3'-phosphate. 2',3'-Cyclic GMP + H2O <=> Guanosine 3'-phosphate (R05135, EC 3.1.4.16). Catalysed by 2',3'-cyclic-nucleotide 2'-phosphodiesterase / 3'-nucleotidase: RZS32_004920.
Guanosine 3'-phosphate => Guanosine. Guanosine 3'-phosphate + H2O <=> Guanosine + Orthophosphate (R02148, EC 3.1.3.6). Catalysed by 2',3'-cyclic-nucleotide 2'-phosphodiesterase / 3'-nucleotidase: RZS32_004920; 5'/3'-nucleotidase: surE.

[Modules complete in this genome]
Adenine ribonucleotide biosynthesis, IMP => ADP,ATP (M00049)
